Protein biosynthesis > ribosome biogenesis > small ribosomal subunit (SSU) > SSU proteome > component eS19
Cucumis sativus, MapMan bin assignment (MapMan store resource 536)

Identifier: 17.1.3.1.24
Parent bin: Protein biosynthesis > ribosome biogenesis > small ribosomal subunit (SSU) > SSU proteome

Genes assigned to this bin (3):
- csav3_3g017840
- csav3_5g038460
- csav3_7g028170
